Pathway: Acarbose and validamycin biosynthesis - Sulfurisphaera ohwakuensis
KEGG pathway soh00525
Organism: Sulfurisphaera ohwakuensis (Prokaryotes > Archaea > Thermoproteota > Sulfurisphaera)
Projected from a reference pathway through KEGG orthologs, so not all of it need apply to this organism.
Class: Metabolism > Biosynthesis of other secondary metabolites

## Reactions
* D-Glucose 1-phosphate => dTDP-glucose. dTTP + D-Glucose 1-phosphate <=> Diphosphate + dTDP-glucose (R02328, EC 2.7.7.24). Catalysed by glucose-1-phosphate thymidylyltransferase: D1869_08750, D1869_11930; UDP-N-acetylglucosamine diphosphorylase / glucose-1-phosphate thymidylyltransferase / UDP-N-acetylgalactosamine diphosphorylase / glucosamine-1-phosphate N-acetyltransferase / galactosamine-1-phosphate N-acetyltransferase: D1869_02050.
* dTDP-glucose => dTDP-4-oxo-6-deoxy-D-glucose. dTDP-glucose <=> dTDP-4-oxo-6-deoxy-D-glucose + H2O (R06513, EC 4.2.1.46). Catalysed by dTDP-glucose 4,6-dehydratase: D1869_08755.
